# A6HT52
Organism: Rattus norvegicus (translated from human by orthology)
Evidence: text mining, prediction, high-throughput screens or automatic expansion of pathway diagrams; not curated as such by hand
Identifier: A6HT52

Text-mined or predicted regulation:
- Transcription factors without a cited paper, each regulates transcription of A6HT52: A6KC47 [PAZAR, DoRothEA confidence D]